Organism: Clostridium thermobutyricum. Proteins placed by automatic annotation (unreviewed entries).

Member: 6-carboxytetrahydropterin synthase (EC 4.1.2.50). Genes: HMPREF1092_03123 (N9XWI3)
  7,8-dihydroneopterin 3'-triphosphate + H2O = 6-carboxy-5,6,7,8-tetrahydropterin + triphosphate + acetaldehyde + 2 H(+) [RHEA:27966]
Member: 7-carboxy-7-deazaguanine synthase (EC 4.3.99.3). Genes: queE (HMPREF1092_03124, N9XJV3)
  6-carboxy-5,6,7,8-tetrahydropterin + H(+) = 7-carboxy-7-carbaguanine + NH4(+) [RHEA:27974]
Member: 7-cyano-7-deazaguanine synthase (EC 6.3.4.20). Genes: queC (HMPREF1092_03126, N9WAR6)
  7-carboxy-7-carbaguanine + NH4(+) + 2 ATP = 7-cyano-7-carbaguanine + 2 AMP + 2 diphosphate + 2 H(+) [RHEA:27982]

Pathway: 7-cyano-7-deazaguanine biosynthesis (purine metabolism) in Clostridium thermobutyricum.
